Pyridoxine 5'-phosphate biosynthesis in Thalassoglobus neptunius

Class: Cofactor biosynthesis. Proteins placed by automatic annotation (unreviewed entries).

Sub-pathway: pyridoxine 5'-phosphate from D-erythrose 4-phosphate
Step 3 of 5: phosphoserine transaminase (EC 2.6.1.52). Genes: serC (KOR42_34680, A0A5C5WLN5)
  O-phospho-L-serine + 2-oxoglutarate = 3-phosphooxypyruvate + L-glutamate [RHEA:14329]
  4-(phosphooxy)-L-threonine + 2-oxoglutarate = (R)-3-hydroxy-2-oxo-4-phosphooxybutanoate + L-glutamate [RHEA:16573]
Step 5 of 5: pyridoxine 5'-phosphate synthase (EC 2.6.99.2). Genes: pdxJ (KOR42_42680, A0A5C5W8F2)
  3-amino-2-oxopropyl phosphate + 1-deoxy-D-xylulose 5-phosphate = pyridoxine 5'-phosphate + phosphate + 2 H2O + H(+) [RHEA:15265]
